Oleoresin monoterpene volatiles biosynthesis

Organism: Beta vulgaris
Source: Plant Reactome R-BVU-1119593; GO: monoterpene biosynthetic process (GO:0043693)

Inferred computationally, by protein orthology, from the curated rice pathway; names of forms and residue numbers follow that pathway's proteins.

Part of: Secondary metabolism

Steps:

Step 1. (-)-(4S)-limonene synthase
Equation: GPP → (-)-limonene + PPi
Compartment: plastid stroma
Catalysed by: LOC104884134, (4S)-limonene synthase activity (EC 4.2.3.16)
Where:
  GPP = geranyl diphosphate
  (-)-limonene = (4S)-limonene

Genes (1): LOC104884134